Organism: Gossypium hirsutum
Source: MapMan bin assignment (PLAZA 5.0)

Genes assigned to this bin (23):
Gohir.A10G201033, Gohir.D13G013200, Gohir.A07G075800, Gohir.D03G000800, Gohir.A02G001300, Gohir.A02G178900, Gohir.A10G152000, Gohir.A05G289600, Gohir.A13G012100, Gohir.D05G290900, Gohir.D07G080200, Gohir.D10G114300, Gohir.D05G291100, Gohir.A05G289700, Gohir.D03G000500, Gohir.D02G001600, Gohir.D02G145700, Gohir.A03G123100, Gohir.D10G208700, Gohir.D07G178700, Gohir.A02G179200, Gohir.D05G291000, Gohir.A05G289500

MapMan bin: Solute transport > carrier-mediated transport > BART superfamily > AEC family > auxin transporter (PILS)
Identifier: 24.2.5.2.2
Parent bin: Solute transport > carrier-mediated transport > BART superfamily > AEC family
